L-proline degradation into L-glutamate in Psychroflexus torquis ATCC 700755

Class: Amino-acid degradation. Proteins placed by automatic annotation (unreviewed entries).

Sub-pathway: L-glutamate from L-proline
Step 2 of 2: L-glutamate gamma-semialdehyde dehydrogenase (EC 1.2.1.88). Genes: P700755_002701 (K4IGF4)
  L-glutamate 5-semialdehyde + NAD(+) + H2O = L-glutamate + NADH + 2 H(+) [RHEA:30235]
